Organism: Oryza brachyantha
Source: MapMan bin assignment (PLAZA 5.0)

Genes assigned to this bin (1):
- LOC102705180 (single-strand DNA endonuclease 1)

MapMan bin: Cell cycle organisation > mitosis and meiosis > meiotic recombination > meiotic crossover > class II interference-insensitive crossover pathway > Holliday junction resolvase (SEND1)
Identifier: 13.3.5.5.2.4
Parent bin: Cell cycle organisation > mitosis and meiosis > meiotic recombination > meiotic crossover > class II interference-insensitive crossover pathway
